Peptidoglycan recycling in Variibacter gotjawalensis

Class: Cell wall biogenesis. Proteins placed by automatic annotation (unreviewed entries).

Member: anhydro-N-acetylmuramic acid kinase (EC 2.7.1.170). Genes: anmK (GJW-30_1_03402, A0A0S3PY93)
  1,6-anhydro-N-acetyl-beta-muramate + ATP + H2O = N-acetyl-D-muramate 6-phosphate + ADP + H(+) [RHEA:24952]
